SGIP1: predicted functional interactions
Reactome functional interaction network. Organism: Homo sapiens.

SGIP1 has a predicted functional interaction (classifier score) with ITSN2 (0.89).